Organism: Nocardia puris. Proteins placed by automatic annotation (unreviewed entries).

Sub-pathway: D-ribose 5-phosphate from beta-D-ribopyranose
Step 2 of 2: ribokinase (EC 2.7.1.15). Genes: rbsK (DFR74_109172, A0A366DGD8)
  D-ribose + ATP = D-ribose 5-phosphate + ADP + H(+) [RHEA:13697]

Pathway: D-ribose degradation (carbohydrate metabolism) in Nocardia puris.
